protein > degradation > ubiquitin > E3 > DCX
Physcomitrium patens, MapMan bin assignment (MapMan 3, cosmoss V1.6)

Identifier: 29.5.11.4.6
Parent bin: protein > degradation > ubiquitin > E3

Genes assigned to this bin (2):
- Pp1s203_55V6.1
- Pp1s458_4V6.1
